Organism: Flavobacterium crassostreae. Proteins placed by automatic annotation (unreviewed entries).

Member: tRNA (guanine(46)-N(7))-methyltransferase (EC 2.1.1.33). Genes: trmB (LPBF_10120, A0A1B9DXE0)
  guanosine(46) in tRNA + S-adenosyl-L-methionine = N(7)-methylguanosine(46) in tRNA + S-adenosyl-L-homocysteine [RHEA:42708]

Pathway: N(7)-methylguanine-tRNA biosynthesis (trna modification) in Flavobacterium crassostreae.
